Pathway: Porphyrin metabolism - Clavelina lepadiformis (light-bulb sea squirt)
KEGG pathway clep00860
Organism: Clavelina lepadiformis (light-bulb sea squirt) (Eukaryotes > Animals > other Chordates > Tunicates)
Derived from the reference map by orthology, which does not show that the pathway is active here.
Only part of this genome's gene assignments is listed here.
Class: Metabolism > Metabolism of cofactors and vitamins

Porphyrins are a group of chemical compounds with the backbone ring structure consisting of four linked pyrrole units. Metal complexes of porphyrins, as well as those of corrinoids with the one-carbon shorter ring structure, play important biological roles. They include iron-containing heme, magnesium-containing chlorophyll, nickel-containing coenzyme F430 and cobalt-containing cobamide (such as vitamin B12 coenzyme) as shown in this map.

Heme biosynthesis, animals and fungi, glycine => heme (module M00868, complete in this genome)
1) Glycine => 5-Aminolevulinate. Succinyl-CoA + Glycine <=> 5-Aminolevulinate + CoA + CO2 (R00830, EC 2.3.1.37). Catalysed by 5-aminolevulinate synthase: 143459868.
2) 5-Aminolevulinate => Porphobilinogen. 2 5-Aminolevulinate <=> Porphobilinogen + 2 H2O (R00036, EC 4.2.1.24). Catalysed by porphobilinogen synthase: 143464555.
3) Porphobilinogen => Hydroxymethylbilane. 4 Porphobilinogen + H2O <=> Hydroxymethylbilane + 4 Ammonia (R00084, EC 2.5.1.61). Catalysed by hydroxymethylbilane synthase: 143462439.
4) Hydroxymethylbilane => Uroporphyrinogen III. Hydroxymethylbilane <=> Uroporphyrinogen III + H2O (R03165, EC 4.2.1.75). Catalysed by uroporphyrinogen-III synthase: 143453523.
5) Uroporphyrinogen III => Coproporphyrinogen III. Uroporphyrinogen III <=> Coproporphyrinogen III + 4 CO2 (R03197, EC 4.1.1.37). Catalysed by uroporphyrinogen decarboxylase: 143464740.
6) Coproporphyrinogen III => Protoporphyrinogen IX. Coproporphyrinogen III + Oxygen <=> Protoporphyrinogen IX + 2 CO2 + 2 H2O (R03220, EC 1.3.3.3). Catalysed by coproporphyrinogen III oxidase: 143449770.
7) Protoporphyrinogen IX => Protoporphyrin. Protoporphyrinogen IX + 3 Oxygen <=> Protoporphyrin + 3 Hydrogen peroxide (R03222, EC 1.3.3.4). Catalysed by protoporphyrinogen/coproporphyrinogen III oxidase: 143448512.
8) Protoporphyrin => Heme. Protoporphyrin + Fe2+ <=> Heme + 2 H+ (R00310, EC 4.98.1.1). Catalysed by protoporphyrin/coproporphyrin ferrochelatase: 143465596.

Heme biosynthesis, bacteria, glutamyl-tRNA => coproporphyrin III => heme (module M00926, partly present)
1) L-Glutamyl-tRNA(Glu) => (S)-4-Amino-5-oxopentanoate. Reaction R04109.
2) (S)-4-Amino-5-oxopentanoate => 5-Aminolevulinate. Reaction R02272.
3) 5-Aminolevulinate => Porphobilinogen. Reaction R00036 (143464555), as in step 2 of module M00868.
4) Porphobilinogen => Hydroxymethylbilane. Reaction R00084 (143462439), as in step 3 of module M00868.
5) Hydroxymethylbilane => Uroporphyrinogen III. Reaction R03165 (143453523), as in step 4 of module M00868.
6) Uroporphyrinogen III => Coproporphyrinogen III. Reaction R03197 (143464740), as in step 5 of module M00868.
7) Coproporphyrinogen III => Coproporphyrin III. Coproporphyrinogen III + 3 Oxygen <=> Coproporphyrin III + 3 Hydrogen peroxide (R04178, EC 1.3.3.15). Catalysed by protoporphyrinogen/coproporphyrinogen III oxidase: 143448512.
8) Coproporphyrin III => Fe-coproporphyrin III. Fe-coproporphyrin III + 2 H+ <=> Coproporphyrin III + Fe2+ (R11329, EC 4.99.1.9). Catalysed by protoporphyrin/coproporphyrin ferrochelatase: 143465596.
9) Fe-coproporphyrin III => Heme. Reaction R11522.

Further reactions
* L-Glutamate => L-Glutamyl-tRNA(Glu). tRNA(Glu) + L-Glutamate + ATP <=> L-Glutamyl-tRNA(Glu) + Diphosphate + AMP (R05578, EC 6.1.1.17). Catalysed by glutamyl-tRNA synthetase: 143468221.
* Cob(II)yrinate a,c diamide => Adenosyl cobyrinate a,c diamide. 2 ATP + 2 Cob(II)yrinate a,c diamide + [Reduced NADPH---hemoprotein reductase] <=> 2 Triphosphate + 2 Adenosyl cobyrinate a,c diamide + [Oxidized NADPH---hemoprotein reductase] (R12184, EC 2.5.1.17). Catalysed by cob(I)alamin adenosyltransferase: 143459339.
* Cob(I)yrinate a,c diamide => Adenosyl cobyrinate a,c diamide. Cob(I)yrinate a,c diamide + ATP <=> Adenosyl cobyrinate a,c diamide + Triphosphate (R05220, EC 2.5.1.17). Catalysed by cob(I)alamin adenosyltransferase: 143459339.
* Uroporphyrinogen I => Coproporphyrinogen I. Uroporphyrinogen I <=> Coproporphyrinogen I + 4 CO2 (R04972, EC 4.1.1.37). Catalysed by uroporphyrinogen decarboxylase: 143464740.
* Fe2+ => Fe3+. Oxygen + 4 Fe2+ + 4 H+ <=> 4 Fe3+ + 2 H2O (R00078, EC 1.16.3.1). Catalysed by hephaestin: 143450372; frataxin: 143463529.
* Bilirubin beta-diglucuronide => D-Urobilinogen. Bilirubin beta-diglucuronide + 2 H2O + 3 Reduced acceptor <=> D-Urobilinogen + 2 D-Glucuronate + 3 Acceptor (R04979, EC 3.2.1.31). Catalysed by beta-glucuronidase: 143451553.
* Heme => Cytochrome c. Cytochrome c <=> Apocytochrome c + Heme (R02480, EC 4.4.1.17). Catalysed by cytochrome c heme-lyase: 143459960.
* Heme => Heme O. Heme + H2O + trans,trans-Farnesyl diphosphate <=> Heme O + Diphosphate (R07411, EC 2.5.1.141). Catalysed by heme o synthase: 143445299.
* Heme => Biliverdin + Fe2+. Heme + 6 Reduced ferredoxin + 3 Oxygen + 6 H+ <=> Biliverdin + Fe2+ + CO + 6 Oxidized ferredoxin + 3 H2O (R11579, EC 1.14.15.20). Catalysed by heme oxygenase (biliverdin-producing, ferredoxin): 143445237.
* Cob(I)alamin => Cobamide coenzyme. ATP + Cob(I)alamin <=> Triphosphate + Cobamide coenzyme (R01492, EC 2.5.1.17). Catalysed by cob(I)alamin adenosyltransferase: 143459339.
* Cobinamide => Adenosyl cobinamide. ATP + Cobinamide <=> Triphosphate + Adenosyl cobinamide (R07268, EC 2.5.1.17). Catalysed by cob(I)alamin adenosyltransferase: 143459339.

Modules complete in this genome
* Heme biosynthesis, animals and fungi, glycine => heme (M00868)
